Phenylacetate degradation in Sulfitobacter donghicola DSW-25 = KCTC 12864 = JCM 14565

Class: Aromatic compound metabolism. Proteins placed by automatic annotation (unreviewed entries).

Member: phenylacetate--CoA ligase (EC 6.2.1.30). Genes: DSW25_00660 (A0A073IJH5)
  2-phenylacetate + ATP + CoA = phenylacetyl-CoA + AMP + diphosphate [RHEA:20956]
